fatty acid biosynthesis initiation I

Organism: Olea europaea var. sylvestris
Source: Oeuropaea_sylvestrisCyc enzyme list, placed on PMN pathways by enzyme name (computationally predicted pathway/genome database)

Identifier: PWY-4381
Synonyms: de novo fatty acid biosynthesis, initial reactions; fatty acid biosynthesis initiation (bacteria and plants)
Pathway class: Fatty Acid Biosynthesis Initiation
Part of: superpathway of fatty acid biosynthesis II (plant)
Linked pathways: an acetoacetyl-[acp] -> palmitate biosynthesis II (bacteria and plants) -> fatty acid elongation -- saturated; acetyl-CoA -> pyruvate decarboxylation to acetyl CoA
Evidence in the reference record: experimental

Summary (from the reference record of this pathway):
Plant fatty acids are synthesized mainly in leaf mesophyll cells, seeds, and oil-accumulating fruits. The process occurs mainly in plastids, although mitochondria are also capable of synthesizing fatty acids [PMID 14660674]. The initial condensation of an acetyl group and a malonyl group to give rise to acetoacetyl-ACP is carried out by the condensing enzyme β-ketoacyl-[acp] synthase III. This plant enzyme specifically uses a malonyl-[acp] and acetyl-CoA. There is no evidence for the existence of a other enzymes capable of using acetyl-ACP, as seen in bacteria (see superpathway of fatty acid biosynthesis initiation) [PMID 12624762]. acetyl-CoA carboxylase complex is the controlling point for the flux of carbon into lipids. It is a biotin-containing multi-enzyme complex with two activities, biotin carboxylase and carboxyl transferase, catalyzing two half reactions condensing HCO3- with acetyl-CoA to yield malonyl-CoA: 1) a [biotin carboxyl-carrier-protein dimer]-N6-biotinyl-L-lysine + hydrogen carbonate + ATP => phosphate + a [carboxyl-carrier protein dimer]-N6-carboxybiotinyl-L-lysine + ADP + H+ (biotin carboxylase) 2) acetyl-CoA + a [carboxyl-carrier protein dimer]-N6-carboxybiotinyl-L-lysine => malonyl-CoA + a [biotin carboxyl-carrier-protein dimer]-N6-biotinyl-L-lysine (carboxyl transferase) Plants generally have two isoforms of acetyl-CoA carboxylase, the heteromeric form and the homomeric form. The heteromeric form (seen here) is plastid-localized and is involved in fatty acid biosynthesis. The homomeric form is cytosolic and is involved in very-long-chain fatty acid biosynthesis and synthesis of flavonoids.

Reactions in order:
1. acetyl-CoA + a [carboxyl-carrier protein dimer]-N6-carboxybiotinyl-L-lysine => malonyl-CoA + a [biotin carboxyl-carrier-protein dimer]-N6-biotinyl-L-lysine (EC 2.1.3.15; RXN0-5055)
   no enzyme is linked to this step in the database
2. malonyl-CoA + a soluble [acyl-carrier protein] => coenzyme A + a malonyl-[acp] (EC 2.3.1.39; MALONYL-COA-ACP-TRANSACYL-RXN)
   enzyme: [acyl-carrier-protein] S-malonyltransferase, encoded by Oeu025052.1
3. acetyl-CoA + a malonyl-[acp] + H+ => an acetoacetyl-[acp] + coenzyme A + CO2 (EC 2.3.1.180; 2.3.1.180-RXN)
   enzyme: beta-ketoacyl-ACP synthase, encoded by Oeu009849.2, Oeu002545.1, Oeu056512.1, Oeu056513.1

Genes (5): Oeu025052.1, Oeu009849.2, Oeu002545.1, Oeu056512.1, Oeu056513.1
